MapMan bin: RNA processing > organelle machinery > ribonuclease activities
Species: Brachypodium distachyon
Database: MapMan bin assignment (PLAZA 5.0)
Identifier: 16.11.1
Parent bin: RNA processing > organelle machinery
Child terms with annotated genes: RNA processing > organelle machinery > ribonuclease activities > polynucleotide phosphorylase (PNP) (2); RNA processing > organelle machinery > ribonuclease activities > exoribonuclease (RNase R) (1); RNA processing > organelle machinery > ribonuclease activities > endoribonuclease (RNase E) (1); RNA processing > organelle machinery > ribonuclease activities > exo-/endoribonuclease (RNase J) (1); RNA processing > organelle machinery > ribonuclease activities > endoribonuclease (CSP41) (2); RNA processing > organelle machinery > ribonuclease activities > exoribonuclease (ERIL) (1); RNA processing > organelle machinery > ribonuclease activities > endoribonuclease (MNU) (2); RNA processing > organelle machinery > ribonuclease activities > endoribonuclease (RNC3/4) (1); RNA processing > organelle machinery > ribonuclease activities > endoribonuclease (YbeY) (2)

RNA processing > organelle machinery > ribonuclease activities > polynucleotide phosphorylase (PNP) (2):
LOC100830539, LOC100824934

RNA processing > organelle machinery > ribonuclease activities > exoribonuclease (RNase R) (1):
- LOC100828290 (ribonuclease II, chloroplastic/mitochondrial)

RNA processing > organelle machinery > ribonuclease activities > endoribonuclease (RNase E) (1):
LOC100832256

RNA processing > organelle machinery > ribonuclease activities > exo-/endoribonuclease (RNase J) (1):
LOC100825739

RNA processing > organelle machinery > ribonuclease activities > endoribonuclease (CSP41) (2):
- LOC100821428 (chloroplast stem-loop binding protein of 41 kDa b, chloroplastic)
- LOC100829026 (chloroplast stem-loop binding protein of 41 kDa a, chloroplastic)

RNA processing > organelle machinery > ribonuclease activities > exoribonuclease (ERIL) (1):
- LOC100840031 (uncharacterized exonuclease domain-containing protein At3g15140)

RNA processing > organelle machinery > ribonuclease activities > endoribonuclease (MNU) (2):
- LOC100834665 (uncharacterized LOC100834665)
- LOC104585057 (uncharacterized LOC104585057)

RNA processing > organelle machinery > ribonuclease activities > endoribonuclease (RNC3/4) (1):
- LOC100826428 (mini-ribonuclease 3)

RNA processing > organelle machinery > ribonuclease activities > endoribonuclease (YbeY) (2):
LOC100825618 LOC100846410
